Transport, Outer Membrane Porin in Paracoccus halophilus JCM 14014
Subsystem of EMBL GEMs Paracoccus halophilus JCM 14014, a genome-scale metabolic model of Paracoccus halophilus JCM 14014. It holds 65 reactions and 3 genes.
The model file names no subsystems; reactions are grouped by the subsystem or pathway that their identifiers have in BiGG, VMH, KEGG or MetaCyc, so a group may be only a fragment of its pathway.

reaction | equation | compartment | EC | gene rule | PMID
LalaDgluMdapDala (pentapeptide) transport via diffusion (extracellular to periplasm) | L-alanine-D-glutamate-meso-2,6-diaminoheptanedioate-D-alanine [extracellular space] ⇌ L-alanine-D-glutamate-meso-2,6-diaminoheptanedioate-D-alanine [periplasm] | several | - | - | -
Acetoacetate transport via diffusion (extracellular to periplasm) | Acetoacetate [extracellular space] ⇌ Acetoacetate [periplasm] | several | - | - | -
Acetate transport via diffusion (extracellular to periplasm) | Acetate [extracellular space] ⇌ Acetate [periplasm] | several | - | WP_036740249.1 or WP_081967516.1 | -
Adenine transport via diffusion (extracellular to periplasm) | Adenine [extracellular space] ⇌ Adenine [periplasm] | several | - | - | -
L-alanine transport via diffusion (extracellular to periplasm) | L-Alanine [extracellular space] ⇌ L-Alanine [periplasm] | several | - | - | -
GlcNAc-anhMurNAc transport via diffusion (extracellular to periplasm) | N-Acetyl-D-glucosamine(anhydrous)N-Acetylmuramic acid [extracellular space] ⇌ N-Acetyl-D-glucosamine(anhydrous)N-Acetylmuramic acid [periplasm] | several | - | - | -
Arsenite transport via diffusion (extracellular to periplasm) | Arsenite [extracellular space] ⇌ Arsenite [periplasm] | several | - | - | -
L-aspartate transport via diffusion (extracellular to periplasm) | L-Aspartate [extracellular space] ⇌ L-Aspartate [periplasm] | several | - | - | -
Butyrate transport via diffusion (extracellular to periplasm) | Butyrate (n-C4:0) [extracellular space] ⇌ Butyrate (n-C4:0) [periplasm] | several | - | WP_036740249.1 or WP_081967516.1 | -
Calcium (Ca+2) transport via diffusion (extracellular to periplasm) | Calcium [extracellular space] ⇌ Calcium [periplasm] | several | 3.6.3.8 | WP_036740249.1 or WP_081967516.1 | -
Cadmium (Cd+2) transport via diffusion (extracellular to periplasm) | Cadmium [extracellular space] ⇌ Cadmium [periplasm] | several | - | WP_036740249.1 or WP_081967516.1 | -
Chloride (Cl-1) transport via diffusion (extracellular to periplasm) | Chloride [extracellular space] ⇌ Chloride [periplasm] | several | - | WP_036740249.1 or WP_081967516.1 | -
CO2 transport via diffusion (extracellular to periplasm) | CO2 [extracellular space] ⇌ CO2 [periplasm] | several | - | WP_036740249.1 or WP_081967516.1 | -
Cobalt (Co+2) transport via diffusion (extracellular to periplasm) | Co2+ [extracellular space] ⇌ Co2+ [periplasm] | several | - | WP_036740249.1 or WP_081967516.1 | -
Copper (Cu+2) transport via diffusion (extracellular to periplasm) | Cu2+ [extracellular space] ⇌ Cu2+ [periplasm] | several | - | WP_036740249.1 or WP_081967516.1 | -
Copper (Cu+1) transport via diffusion (extracellular to periplasm) | Cu+ [extracellular space] ⇌ Cu+ [periplasm] | several | - | WP_036740249.1 or WP_081967516.1 | -
L-cysteine transport via diffusion (extracellular to periplasm) | L-Cysteine [extracellular space] ⇌ L-Cysteine [periplasm] | several | - | - | -
D-Alanine transport via diffusion (extracellular to periplasm) | D-Alanine [extracellular space] ⇌ D-Alanine [periplasm] | several | - | - | -
D-arabinose transport via diffusion (extracellular to periplasm) | D Arabinose [extracellular space] ⇌ D Arabinose [periplasm] | several | - | WP_036743203.1 | -
Decanoate transport via diffusion (extracellular to periplasm) | Decanoate (n-C10:0) [extracellular space] ⇌ Decanoate (n-C10:0) [periplasm] | several | - | - | -
Ethanol transport via diffusion (extracellular to periplasm) | Ethanol [extracellular space] ⇌ Ethanol [periplasm] | several | - | WP_036740249.1 or WP_081967516.1 | -
Iron (II) transport via diffusion (extracellular to periplasm) | Fe2+ [extracellular space] ⇌ Fe2+ [periplasm] | several | - | WP_036740249.1 or WP_081967516.1 | -
Iron (III) transport via diffusion (extracellular to periplasm) | Fe3+ [extracellular space] ⇌ Fe3+ [periplasm] | several | - | WP_036740249.1 or WP_081967516.1 | -
Beta D-galactose transport via diffusion (extracellular to periplasm) | Beta D-Galactose [extracellular space] ⇌ Beta D-Galactose [periplasm] | several | - | - | -
D-galacturonate transport via diffusion (extracellular to periplasm) | D-Galacturonate [extracellular space] ⇌ D-Galacturonate [periplasm] | several | - | WP_036740249.1 or WP_081967516.1 | -
Glucose transport via diffusion (extracellular to periplasm) | D-Glucose [extracellular space] ⇌ D-Glucose [periplasm] | several | - | - | -
D-glucuronat transport via diffusion (extracellular to periplasm) | D-Glucuronate [extracellular space] ⇌ D-Glucuronate [periplasm] | several | - | WP_036740249.1 or WP_081967516.1 | -
Glycine betaine transport via diffusion (extracellular to periplasm) | Glycine betaine [extracellular space] ⇌ Glycine betaine [periplasm] | several | - | - | -
Glycerol transport via diffusion (extracellular to periplasm) | Glycerol [extracellular space] ⇌ Glycerol [periplasm] | several | - | WP_036740249.1 or WP_081967516.1 | -
Glycine transport via diffusion (extracellular to periplasm) | Glycine [extracellular space] ⇌ Glycine [periplasm] | several | - | - | -
H2O transport via diffusion (extracellular to periplasm) | H2O [extracellular space] ⇌ H2O [periplasm] | several | - | WP_036740249.1 or WP_081967516.1 (can also be spontaneous) | -
Hydrogen transport via diffusion (extracellular to periplasm) | H2 [extracellular space] ⇌ H2 [periplasm] | several | - | WP_036740249.1 or WP_081967516.1 | -
Mercury (Hg+2) transport via diffusion (extracellular to periplasm) | Hg2+ [extracellular space] ⇌ Hg2+ [periplasm] | several | - | - | -
Proton transport via diffusion (extracellular to periplasm) | H+ [extracellular space] ⇌ H+ [periplasm] | several | - | WP_036740249.1 or WP_081967516.1 | -
Hexanoate transport via diffusion (extracellular to periplasm) | Hexanoate (n-C6:0) [extracellular space] ⇌ Hexanoate (n-C6:0) [periplasm] | several | - | - | -
Hypoxanthine transport via diffusion (extracellular to periplasm) | Hypoxanthine [extracellular space] ⇌ Hypoxanthine [periplasm] | several | - | WP_036740249.1 or WP_081967516.1 | -
L-isoleucine transport via diffusion (extracellular to periplasm) | L-Isoleucine [extracellular space] ⇌ L-Isoleucine [periplasm] | several | - | WP_036740249.1 or WP_081967516.1 | -
Inositol transport via diffusion (extracellular to periplasm) | Myo-Inositol [extracellular space] ⇌ Myo-Inositol [periplasm] | several | - | - | -
Potassium transport via diffusion (extracellular to periplasm) | Potassium [extracellular space] ⇌ Potassium [periplasm] | several | - | WP_036740249.1 or WP_081967516.1 | -
L-leucine transport via diffusion (extracellular to periplasm) | L-Leucine [extracellular space] ⇌ L-Leucine [periplasm] | several | - | WP_036740249.1 or WP_081967516.1 | -
L-lysine transport via diffusion (extracellular to periplasm) | L-Lysine [extracellular space] ⇌ L-Lysine [periplasm] | several | - | WP_036740249.1 or WP_081967516.1 | -
Methanol transport via diffusion (extracellular to periplasm) | Methanol [extracellular space] ⇌ Methanol [periplasm] | several | - | WP_036740249.1 or WP_081967516.1 | -
L-methionine transport via diffusion (extracellular to periplasm) | L-Methionine [extracellular space] ⇌ L-Methionine [periplasm] | several | - | - | -
Magnesium (Mg+2) transport via diffusion (extracellular to periplasm) | Magnesium [extracellular space] ⇌ Magnesium [periplasm] | several | - | WP_036740249.1 or WP_081967516.1 | -
Manganese (Mn+2) transport via diffusion (extracellular to periplasm) | Mn2+ [extracellular space] ⇌ Mn2+ [periplasm] | several | - | WP_036740249.1 or WP_081967516.1 | -
Molybdate transport via diffusion (extracellular to periplasm) | Molybdate [extracellular space] ⇌ Molybdate [periplasm] | several | - | WP_036740249.1 or WP_081967516.1 | -
Sodium transport via diffusion (extracellular to periplasm) | Sodium [extracellular space] ⇌ Sodium [periplasm] | several | - | WP_036740249.1 or WP_081967516.1 | -
Ammonia transport via diffusion (extracellular to periplasm) | Ammonium [extracellular space] ⇌ Ammonium [periplasm] | several | - | WP_036740249.1 or WP_081967516.1 (can also be spontaneous) | -
Nickel transport via diffusion (extracellular to periplasm) | Nickel [extracellular space] ⇌ Nickel [periplasm] | several | - | WP_036740249.1 or WP_081967516.1 | -
Nitrite transport via diffusion (extracellular to periplasm) | Nitrite [extracellular space] ⇌ Nitrite [periplasm] | several | - | WP_036740249.1 or WP_081967516.1 | -
Nitrate transport via diffusion (extracellular to periplasm) | Nitrate [extracellular space] ⇌ Nitrate [periplasm] | several | - | WP_036740249.1 or WP_081967516.1 | -
Octanoate transport via diffusion (extracellular to periplasm) | Octanoate (n-C8:0) [extracellular space] ⇌ Octanoate (n-C8:0) [periplasm] | several | - | - | -
Phosphate transport via diffusion (extracellular to periplasm) | Phosphate [extracellular space] ⇌ Phosphate [periplasm] | several | - | WP_036740249.1 or WP_081967516.1 | -
Propionate transport via diffusion | Propionate (n-C3:0) [extracellular space] ⇌ Propionate (n-C3:0) [periplasm] | several | - | WP_036740249.1 or WP_081967516.1 | -
L-Prolinylglycine transport via diffusion (extracellular to periplasm) | L-Prolinylglycine [extracellular space] ⇌ L-Prolinylglycine [periplasm] | several | - | - | -
Putrescine transport via diffusion (extracellular to periplasm) | Putrescine [extracellular space] ⇌ Putrescine [periplasm] | several | - | - | -
Pyruvate transport via diffusion (extracellular to periplasm) | Pyruvate [extracellular space] ⇌ Pyruvate [periplasm] | several | - | WP_036740249.1 or WP_081967516.1 | -
Ribose transport via diffusion (extracellular to periplasm) | D-Ribose [extracellular space] ⇌ D-Ribose [periplasm] | several | - | - | -
L-serine transport via diffusion (extracellular to periplasm) | L-Serine [extracellular space] ⇌ L-Serine [periplasm] | several | - | - | -
Sulfite transport via diffusion (extracellular to periplasm) | Sulfite [extracellular space] ⇌ Sulfite [periplasm] | several | - | WP_036740249.1 or WP_081967516.1 | -
Sulfate transport via diffusion (extracellular to periplasm) | Sulfate [extracellular space] ⇌ Sulfate [periplasm] | several | - | WP_036740249.1 or WP_081967516.1 | -
Taurine transport via diffusion (extracellular to periplasm) | Taurine [extracellular space] ⇌ Taurine [periplasm] | several | - | WP_036740249.1 or WP_081967516.1 | -
Thiosulfate transport via diffusion (extracellular to periplasm) | Thiosulfate [extracellular space] ⇌ Thiosulfate [periplasm] | several | - | WP_036740249.1 or WP_081967516.1 | -
L-valine transport via diffusion (extracellular to periplasm) | L-Valine [extracellular space] ⇌ L-Valine [periplasm] | several | - | WP_036740249.1 or WP_081967516.1 | -
Zinc (Zn+2) transport via diffusion (extracellular to periplasm) | Zinc [extracellular space] ⇌ Zinc [periplasm] | several | - | WP_036740249.1 or WP_081967516.1 | -

Genes: WP_036740249.1, WP_081967516.1, WP_036743203.1